# Terpenoid backbone biosynthesis - Prevotella communis
KEGG pathway pcou00900
Organism: Prevotella communis (Prokaryotes > Bacteria > Bacteroidota > Prevotella)
Derived from the reference map by orthology, which does not show that the pathway is active here.
Class: Metabolism > Metabolism of terpenoids and polyketides

[C5 isoprenoid biosynthesis, non-mevalonate pathway (module M00096, partly present)]
1) D-Glyceraldehyde 3-phosphate + Pyruvate <=> 1-Deoxy-D-xylulose 5-phosphate. Pyruvate + D-Glyceraldehyde 3-phosphate <=> 1-Deoxy-D-xylulose 5-phosphate + CO2 (R05636, EC 2.2.1.7). Catalysed by 1-deoxy-D-xylulose-5-phosphate synthase: dxs (L6468_03150).
2) 1-Deoxy-D-xylulose 5-phosphate => 2-C-Methyl-D-erythritol 4-phosphate. 2-C-Methyl-D-erythritol 4-phosphate + NADP+ <=> 1-Deoxy-D-xylulose 5-phosphate + NADPH + H+ (R05688, EC 1.1.1.267). Catalysed by 1-deoxy-D-xylulose-5-phosphate reductoisomerase: L6468_13150.
3) 2-C-Methyl-D-erythritol 4-phosphate => 4-(Cytidine 5'-diphospho)-2-C-methyl-D-erythritol. 2-C-Methyl-D-erythritol 4-phosphate + CTP <=> 4-(Cytidine 5'-diphospho)-2-C-methyl-D-erythritol + Diphosphate (R05633, EC 2.7.7.60). Catalysed by 2-C-methyl-D-erythritol 4-phosphate cytidylyltransferase: L6468_13070, L6468_13220.
4) 4-(Cytidine 5'-diphospho)-2-C-methyl-D-erythritol => 2-Phospho-4-(cytidine 5'-diphospho)-2-C-methyl-D-erythritol. 4-(Cytidine 5'-diphospho)-2-C-methyl-D-erythritol + ATP <=> 2-Phospho-4-(cytidine 5'-diphospho)-2-C-methyl-D-erythritol + ADP (R05634, EC 2.7.1.148). Catalysed by 4-diphosphocytidyl-2-C-methyl-D-erythritol kinase: ispE (L6468_09725).
5) 2-Phospho-4-(cytidine 5'-diphospho)-2-C-methyl-D-erythritol => 2-C-Methyl-D-erythritol 2,4-cyclodiphosphate. 2-Phospho-4-(cytidine 5'-diphospho)-2-C-methyl-D-erythritol <=> 2-C-Methyl-D-erythritol 2,4-cyclodiphosphate + CMP (R05637, EC 4.6.1.12). Catalysed by 2-C-methyl-D-erythritol 2,4-cyclodiphosphate synthase: ispF (L6468_02270).
6) 2-C-Methyl-D-erythritol 2,4-cyclodiphosphate => 1-Hydroxy-2-methyl-2-butenyl 4-diphosphate. 2-C-Methyl-D-erythritol 2,4-cyclodiphosphate + 2 Reduced ferredoxin <=> 1-Hydroxy-2-methyl-2-butenyl 4-diphosphate + H2O + 2 Oxidized ferredoxin (R08689, EC 1.17.7.1). Catalysed by (E)-4-hydroxy-3-methylbut-2-enyl-diphosphate synthase: ispG (L6468_13480). Alternatively: 1-Hydroxy-2-methyl-2-butenyl 4-diphosphate + H2O + Oxidized flavodoxin <=> 2-C-Methyl-D-erythritol 2,4-cyclodiphosphate + Reduced flavodoxin (R10859, EC 1.17.7.3). Catalysed by (E)-4-hydroxy-3-methylbut-2-enyl-diphosphate synthase: ispG.
7) 1-Hydroxy-2-methyl-2-butenyl 4-diphosphate => Isopentenyl diphosphate. 1-Hydroxy-2-methyl-2-butenyl 4-diphosphate + 2 Reduced ferredoxin + 2 H+ <=> Isopentenyl diphosphate + 2 Oxidized ferredoxin + H2O (R05884, EC 1.17.7.4). Catalysed by 4-hydroxy-3-methylbut-2-en-1-yl diphosphate reductase: L6468_02540.
8) Isopentenyl diphosphate <=> Dimethylallyl diphosphate. Reaction R01123. No gene is listed for this step.

[C10-C20 isoprenoid biosynthesis, bacteria (module M00364, partly present)]
1) Dimethylallyl diphosphate + Isopentenyl diphosphate => Geranyl diphosphate. Dimethylallyl diphosphate + Isopentenyl diphosphate <=> Diphosphate + Geranyl diphosphate (R01658, EC 2.5.1.1). Catalysed by geranylgeranyl diphosphate synthase, type II: L6468_02570.
2) Geranyl diphosphate + Isopentenyl diphosphate => trans,trans-Farnesyl diphosphate. Geranyl diphosphate + Isopentenyl diphosphate <=> Diphosphate + trans,trans-Farnesyl diphosphate (R02003, EC 2.5.1.10). Catalysed by geranylgeranyl diphosphate synthase, type II: L6468_02570.
3) trans,trans-Farnesyl diphosphate + Isopentenyl diphosphate => Geranylgeranyl diphosphate. trans,trans-Farnesyl diphosphate + Isopentenyl diphosphate <=> Diphosphate + Geranylgeranyl diphosphate (R02061, EC 2.5.1.29). Catalysed by geranylgeranyl diphosphate synthase, type II: L6468_02570.

[Further reactions]
  1-Hydroxy-2-methyl-2-butenyl 4-diphosphate => Dimethylallyl diphosphate. Dimethylallyl diphosphate + 2 Oxidized ferredoxin + H2O <=> 1-Hydroxy-2-methyl-2-butenyl 4-diphosphate + 2 Reduced ferredoxin + 2 H+ (R08210, EC 1.17.7.4). Catalysed by 4-hydroxy-3-methylbut-2-en-1-yl diphosphate reductase: L6468_02540.
  trans,trans-Farnesyl diphosphate => di-trans,poly-cis-Undecaprenyl diphosphate. trans,trans-Farnesyl diphosphate + 8 Isopentenyl diphosphate <=> di-trans,poly-cis-Undecaprenyl diphosphate + 8 Diphosphate (R06447, EC 2.5.1.31). Catalysed by undecaprenyl diphosphate synthase: L6468_14410.
  trans,trans-Farnesyl diphosphate => all-trans-Octaprenyl diphosphate. trans,trans-Farnesyl diphosphate + 5 Isopentenyl diphosphate <=> all-trans-Octaprenyl diphosphate + 5 Diphosphate (R09248, EC 2.5.1.90). Catalysed by octaprenyl-diphosphate synthase: L6468_00080.
